Organism: Allokutzneria albata. Proteins placed by automatic annotation (unreviewed entries).

Sub-pathway: menaquinol from 1,4-dihydroxy-2-naphthoate
Step 1 of 2: 1,4-dihydroxy-2-naphthoate polyprenyltransferase (EC 2.5.1.74). Genes: menA (SAMN04489726_5241, A0A1G9Z3K2)
  an all-trans-polyprenyl diphosphate + 1,4-dihydroxy-2-naphthoate + H(+) = a 2-demethylmenaquinol + CO2 + diphosphate [RHEA:26478]
Step 2 of 2: demethylmenaquinone methyltransferase (EC 2.1.1.163). Genes: menG (SAMN04489726_5227, A0A1G9Z4D7), menG (SAMN04489726_5641, A0A1G9ZQF8)
  a 2-demethylmenaquinol + S-adenosyl-L-methionine = a menaquinol + S-adenosyl-L-homocysteine + H(+) [RHEA:42640]

Not placed at a step:
Member: o-succinylbenzoate synthase (EC 4.2.1.113). Genes: menC (SAMN04489726_6302, A0A1H0AVP3)
  (1R,6R)-6-hydroxy-2-succinyl-cyclohexa-2,4-diene-1-carboxylate = 2-succinylbenzoate + H2O [RHEA:10196]
Member: 2-succinyl-5-enolpyruvyl-6-hydroxy-3-cyclohexene-1-carboxylic-acid synthase (EC 2.2.1.9). Genes: menD (SAMN04489726_5237, A0A1G9Z324)
  isochorismate + 2-oxoglutarate + H(+) = 5-enolpyruvoyl-6-hydroxy-2-succinyl-cyclohex-3-ene-1-carboxylate + CO2 [RHEA:25593]
Member: 1,4-dihydroxy-2-naphthoyl-CoA synthase (EC 4.1.3.36). Genes: menB (SAMN04489726_5238, A0A1G9Z5I8)
  2-succinylbenzoyl-CoA + H(+) = 1,4-dihydroxy-2-naphthoyl-CoA + H2O [RHEA:26562]
Other members. Genes: SAMN04489726_0823 (A0A1G9S116)

Pathway: menaquinone biosynthesis (quinol/quinone metabolism) in Allokutzneria albata.
